ERAP2
Organism: Homo sapiens
Evidence: text mining, prediction, high-throughput screens or automatic expansion of pathway diagrams; not curated as such by hand
Identifier: Q6P179
Protein name: Endoplasmic reticulum aminopeptidase 2

Text-mined or predicted regulation:
Transcription factors without a cited paper, each regulates transcription of ERAP2: CTCF, ETS1, FOS, FOXA1, GATA3, STAT1, TFAP2C [PAZAR, DoRothEA confidence D]; GATA2 [ENCODE-proximal, PAZAR, DoRothEA confidence D]; MEF2C, SPIB [ReMap, DoRothEA confidence D]; RAD21 [ENCODE-proximal]; TCF7 [JASPAR, ReMap, DoRothEA confidence C]